Organism: Solanum tuberosum
Source: MapMan bin assignment (Mercator4 v7, UniTato)

Genes assigned to this bin (1):
- Soltu.DM.01G050610

MapMan bin: Photosynthesis > calvin cycle > ribulose-1,5-bisphosphat carboxylase/oxygenase (RuBisCo) activity > RuBisCo regulation > rbcL-mRNA stability factor *(MRL1)
Identifier: 1.2.1.3.1
Parent bin: Photosynthesis > calvin cycle > ribulose-1,5-bisphosphat carboxylase/oxygenase (RuBisCo) activity > RuBisCo regulation
